Thymidylate biosynthesis in Candidatus Babela massiliensis 673862

Genome GCF_000513475.1 (Other_Bacteria); 3 of 7 orthologous groups present.

- Dcd, dCTP deaminase (COG0717; EC 3.5.4.13): BABL1_RS00350 (WP_023791000.1, 190 aa)
- ThyX, Thymidylate synthase, FAD-dependent (COG1351; EC 2.1.1.148): BABL1_RS03820 (WP_023792636.1, 255 aa)
- Tmk, Thymidylate kinase (COG0125; EC 2.7.4.9): BABL1_RS01265 (WP_023791347.1, 224 aa)
Not found in this genome: NrdD (COG1328), Dut (COG0756), Dut2 (COG4508), ThyA (COG0207)
